Organism: Pacificispira spongiicola. Proteins placed by automatic annotation (unreviewed entries).

Sub-pathway: (S)-3-hydroxy-3-methylglutaryl-CoA from (R)-mevalonate
Step 1 of 1: hydroxymethylglutaryl-CoA reductase (EC 1.1.1.88). Genes: HH303_14545 (A0A7Y0HGJ0)
  (R)-mevalonate + 2 NAD(+) + CoA = (3S)-3-hydroxy-3-methylglutaryl-CoA + 2 NADH + 2 H(+) [RHEA:14833]

Pathway: (R)-mevalonate degradation (metabolic intermediate metabolism) in Pacificispira spongiicola.
